AMP biosynthesis via salvage pathway in Polystyrenella longa

Class: Purine metabolism. Proteins placed by automatic annotation (unreviewed entries).

Sub-pathway: AMP from ADP
Step 1 of 1: adenylate kinase (EC 2.7.4.3). Genes: adk (Pla110_39030, A0A518CSF1)
  AMP + ATP = 2 ADP [RHEA:12973]

Sub-pathway: AMP from adenine
Step 1 of 1: adenine phosphoribosyltransferase (EC 2.4.2.7). Genes: apt (Pla110_03630, A0A518CHE9)
  AMP + diphosphate = 5-phospho-alpha-D-ribose 1-diphosphate + adenine [RHEA:16609]
